Propanoate metabolism in Gardnerella lacydonensis
Subsystem of 698956.3 (emmamglass/bacterialvaginosis_interactions), a genome-scale metabolic model of Gardnerella lacydonensis. It holds 5 reactions and 6 genes.
The model file names no subsystems; reactions are grouped by the subsystem or pathway that their identifiers have in BiGG, VMH, KEGG or MetaCyc, so a group may be only a fragment of its pathway.
Gene identifiers with a prefix, such as gvh:HMPREF9231_0845, appear to be sequence matches in KEGG and can belong to other species.

reaction | equation | compartment | EC | gene rule | PMID
rxn00741_c: 2-Hydroxybutyrate:NAD+ oxidoreductase | 2-Hydroxybutyrate + NAD <=> 2-Oxobutyrate + NADH + H+ | cytosol | 1.1.1.27 | gvh:HMPREF9231_0845 or gvg:HMPREF0421_20527 | -
rxn35425_c: 2-Oxobutanoate formate lyase | CoA + 2-Oxobutyrate <=> Formate + Propionyl-CoA | cytosol | 2.3.1.-, 2.3.1.54 | gvg:HMPREF0421_20633 | -
rxn28107_c: PTAALT-RXN | Phosphate + Propionyl-CoA <=> Propionyl phosphate + CoA | cytosol | 2.3.1.-, 2.3.1.222, 2.3.1.8 | gvh:HMPREF9231_0975 | -
rxn28091_c: ATP:propanoate phosphotransferase | Propionate + ATP <=> ADP + Propionyl phosphate | cytosol | 2.7.2.1, 2.7.2.15 | gvh:HMPREF9231_0976 | -
rxn01615_c: Propane-1,2-diol:NAD+ oxidoreductase | 1,2-Propanediol + NAD <=> NADH + H+ + L-Lactaldehyde | cytosol | 1.1.1.77 | gvh:HMPREF9231_0868 | -